Organism: Vitis vinifera
Source: GrapeCyc enzyme list, placed on PMN pathways by enzyme name (computationally predicted pathway/genome database)

Steps:
1. H2O + agmatine => ammonium + N-carbamoylputrescine (EC 3.5.3.12)
   enzyme: agmatine deaminase, encoded by Vitvi17g00427
2. 2 H+ + N-carbamoylputrescine + H2O => putrescine + CO2 + ammonium (EC 3.5.1.53)
   enzyme: N-carbamoylputrescine amidohydrolase, encoded by Vitvi06g01502
3. S-adenosyl-L-methionine + H+ => S-adenosyl 3-(methylsulfanyl)propylamine + CO2 (EC 4.1.1.50)
   enzyme: S-adenosylmethionine decarboxylase, encoded by Vitvi01g04336, Vitvi11g00811, Vitvi17g01146, Vitvi05g04582, Vitvi05g00393, Vitvi14g01289
4. putrescine + S-adenosyl 3-(methylsulfanyl)propylamine => H+ + spermidine + S-methyl-5'-thioadenosine (EC 2.5.1.16)
   enzyme: spermidine synthase, encoded by Vitvi03g01305, Vitvi06g01117, Vitvi17g00780, Vitvi17g00893, Vitvi01g00789
5. spermidine + S-adenosyl 3-(methylsulfanyl)propylamine => H+ + spermine + S-methyl-5'-thioadenosine (EC 2.5.1.22)
   enzyme: spermine synthase, encoded by Vitvi16g01233, Vitvi05g00476
   follows step 3

Genes (15): Vitvi17g00427, Vitvi06g01502, Vitvi01g04336, Vitvi11g00811, Vitvi17g01146, Vitvi05g04582, Vitvi05g00393, Vitvi14g01289, Vitvi03g01305, Vitvi06g01117, Vitvi17g00780, Vitvi17g00893, Vitvi01g00789, Vitvi16g01233, Vitvi05g00476

This is the pathway superpathway of polyamine biosynthesis

Identifier: PWYQT-94
Pathway class: Amide, Amidine, Amine, and Polyamine Biosynthesis
Sub-pathways: spermine biosynthesis; spermidine biosynthesis I
Linked pathways: L-arginine -> urea cycle -> L-arginine biosynthesis II (acetyl cycle)
Evidence in the reference record: computational

Summary (from the reference record of this pathway):
General Information: The polyamines (the most common of which are putrescine, spermidine and spermine) are a group of positively charged organic polycations that are involved in many biological processes, including binding to nucleic acids, stabilizing membranes, and stimulating several enzymes. In plants, polyamines have been involved in senescence and morphogenesis [PMID 11537482]. Their specific molecular functions in vivo are however not yet fully understood. putrescine and spermidine are found in all life forms, and spermine is found mostly in eukaryotes. putrescine is formed from L-arginine by arginine decarboxylase (ADC) (this pathway or, putatively, via putrescine biosynthesis I). [Note: putrescine can also be formed directly from L-ornithine by ornithine decarboxylase (ODC; EC 4.1.1.7). However, it has been shown in the literature that Arabidopsis thaliana most likely lacks enzymes catalyzing reaction EC 4.1.1.17 [PMID 11576438] (but is present in other plant species).] There are two flavors of the ADC pathway. In both cases L-arginine is first converted to agmatine by a biosynthetic arginine decarboxylase. However, in enterobacteria and mycobacteria agmatine is converted directly to putrescine by the enzyme agmatinase (this pathway), while in higher plants, Pseudomonas spp., Aeromonas spp., and lactic bacteria, agmatine is first hydrolyzed by agmatine deiminase into N-carbamoylputrescine and ammonia, and putrescine is formed by removal of the ureido group from N-carbamoylputrescine by the enzyme N-carbamoylputrescine amidohydrolase (this pathway). spermidine and spermine are formed by the addition of a propylamine moiety to putrescine and spermidine, catalyzed by aminopropyltransferases termed spermidine and spermine synthase, respectively. The propylamine group is transferred from S-adenosyl 3-(methylthio)propylamine, which is produced by the action of the pyruvoyl-containing enzyme adenosylmethionine decarboxylase. The other product of the aminopropyltransferase reaction is S-methyl-5'-thioadenosine (MTA), which is recycled back to L-methionine. Although, in Arabidopsis, several enzyme have been predicted to have agmanitase activity, allowing the direct conversion of agmatine into putrescine, their activity remains to be confirmed.
